Organism: Alternaria burnsii. Proteins placed by automatic annotation (unreviewed entries).

Member: succinate-semialdehyde dehydrogenase (NAD(+)) (EC 1.2.1.24); succinate-semialdehyde dehydrogenase [NAD(P)(+)] (EC 1.2.1.16); succinate-semialdehyde dehydrogenase (NADP(+)) (EC 1.2.1.79). Genes: GT037_004740 (A0A8H7B670)
  succinate semialdehyde + NAD(+) + H2O = succinate + NADH + 2 H(+) [RHEA:13217]
  succinate semialdehyde + NADP(+) + H2O = succinate + NADPH + 2 H(+) [RHEA:13213]

Pathway: 4-aminobutanoate degradation (amino-acid degradation) in Alternaria burnsii.
